Glycolysis in Enterobacter genomosp. O

Class: Carbohydrate degradation. Proteins placed by automatic annotation (unreviewed entries).

Sub-pathway: D-glyceraldehyde 3-phosphate and glycerone phosphate from D-glucose
Step 2 of 4: glucose-6-phosphate isomerase (EC 5.3.1.9). Genes: pgi (AWI28_08075, A0A0X4EC10)
  alpha-D-glucose 6-phosphate = beta-D-fructose 6-phosphate [RHEA:11816]
Step 3 of 4: 6-phosphofructokinase (EC 2.7.1.11). Genes: pfkA (AWI28_18735, A0A0X4ELI9)
  beta-D-fructose 6-phosphate + ATP = beta-D-fructose 1,6-bisphosphate + ADP + H(+) [RHEA:16109]
Step 4 of 4: fructose-bisphosphate aldolase (EC 4.1.2.13). Genes: AWI28_00130 (A0A0X4ELQ5)
  beta-D-fructose 1,6-bisphosphate = D-glyceraldehyde 3-phosphate + dihydroxyacetone phosphate [RHEA:14729]

Sub-pathway: D-glyceraldehyde 3-phosphate from glycerone phosphate
Step 1 of 1: triose-phosphate isomerase (EC 5.3.1.1). Genes: tpiA (AWI28_18755, A0A0X4ELH7)
  D-glyceraldehyde 3-phosphate = dihydroxyacetone phosphate [RHEA:18585]

Sub-pathway: pyruvate from D-glyceraldehyde 3-phosphate
Step 2 of 5: phosphoglycerate kinase (EC 2.7.2.3). Genes: pgk (AWI28_00125, A0A0X4ELZ3)
  (2R)-3-phosphoglycerate + ATP = (2R)-3-phospho-glyceroyl phosphate + ADP [RHEA:14801]
Step 3 of 5: phosphoglycerate mutase (2,3-diphosphoglycerate-dependent) (EC 5.4.2.11); phosphoglycerate mutase (2,3-diphosphoglycerate-independent) (EC 5.4.2.12). Genes: gpmB (AWI28_03905, A0A0X4EDF6), gpmI (AWI28_23100, A0A0X4EGK5), gpmA (AWI28_13620, A0A0X4ES80)
  (2R)-2-phosphoglycerate = (2R)-3-phosphoglycerate [RHEA:15901]
Step 4 of 5: phosphopyruvate hydratase (EC 4.2.1.11). Genes: eno (AWI28_00700, A0A0X4EM25)
  (2R)-2-phosphoglycerate = phosphoenolpyruvate + H2O [RHEA:10164]
Step 5 of 5: pyruvate kinase (EC 2.7.1.40). Genes: AWI28_04860 (A0A0X4ED10), AWI28_21050 (A0A0X4EJC3)
  pyruvate + ATP = phosphoenolpyruvate + ADP + H(+) [RHEA:18157]
